ADP-L-glycero-beta-D-manno-heptose biosynthesis in Dialister invisus DSM 15470

Class: Nucleotide-sugar biosynthesis. Proteins placed by automatic annotation (unreviewed entries).

Sub-pathway: ADP-L-glycero-beta-D-manno-heptose from D-glycero-beta-D-manno-heptose 7-phosphate
Step 1 of 4: D-glycero-beta-D-manno-heptose-7-phosphate kinase (EC 2.7.1.167); D-glycero-beta-D-manno-heptose 1-phosphate adenylyltransferase (EC 2.7.7.70). Genes: hldE (GCWU000321_00252, C9LLH4)
  D-glycero-beta-D-manno-heptose 7-phosphate + ATP = D-glycero-beta-D-manno-heptose 1,7-bisphosphate + ADP + H(+) [RHEA:27473]
  D-glycero-beta-D-manno-heptose 1-phosphate + ATP + H(+) = ADP-D-glycero-beta-D-manno-heptose + diphosphate [RHEA:27465]
Step 4 of 4: ADP-glyceromanno-heptose 6-epimerase (EC 5.1.3.20). Genes: hldD (GCWU000321_01453, C9LPH3)
  ADP-D-glycero-beta-D-manno-heptose = ADP-L-glycero-beta-D-manno-heptose [RHEA:17577]
